Organism: Medicago truncatula
Source: MapMan bin assignment (PLAZA 5.0)

Genes assigned to this bin (2):
- Medtr3g062540
- Medtr5g075640

MapMan bin: External stimuli response > light > UV-A/blue light > phototropin-mediated photoperception > phototropin signalling factor (RPT2)
Identifier: 26.1.2.2.4
Parent bin: External stimuli response > light > UV-A/blue light > phototropin-mediated photoperception
